Regulon: LOC107424682 targets
Species: Ziziphus jujuba
Database: PlantRegMap
Method: promoter scan with the factor's binding motif, no further support

Genes with the motif in their promoter (954):
LOC107424078, LOC107417658, LOC107419913, LOC107407684, LOC107417357, LOC107423712, LOC107416263, LOC107422100, LOC107431732, LOC107411056, LOC107434669, LOC107423978, LOC107423089, LOC107434029, LOC107425838, LOC107413590, LOC107413072, LOC107417270, LOC107408826, LOC107427363, LOC107424810, LOC107432864, LOC107417696, LOC107409486, LOC107409827,
LOC107432753, LOC107434705, LOC107428848, LOC107423149, LOC107421919, LOC107421842, LOC107408080, LOC107411635, LOC107403657, LOC107404612, LOC107410309, LOC107406356, LOC107425987, LOC107414049, LOC107410540, LOC107420653, LOC107415190, LOC107424452, LOC107424363, LOC107408702, LOC107427222, LOC107426460, LOC107422163, LOC107429592, LOC107421050,
LOC107407107, LOC107419308, LOC107407815, LOC107409585, LOC107426382, LOC107422682, LOC107425852, LOC107418446, LOC107430746, LOC107424853, LOC107420042, LOC107423793, LOC107419645, LOC107428139, LOC107431284, LOC107434359, LOC107415986, LOC107410475, LOC107430412, LOC107418447, LOC107419054, LOC107411264, LOC107415031, LOC107430037, LOC107430713,
LOC107408986, LOC107433062, LOC107417905, LOC107410662, LOC107433719, LOC107430074, LOC107426386, LOC107403602, LOC107413622, LOC107415267, LOC107429468, LOC107435873, LOC107423573, LOC107426352, LOC107414272, LOC107421416, LOC107404447, LOC107412799, LOC107418051, LOC107418277, LOC107414765, LOC107424997, LOC107430960, LOC107414034, LOC107430592,
LOC107426559, LOC107435385, LOC107432220, LOC107423039, LOC107425850, LOC107407211, LOC107435916, LOC107413426, LOC107413121, LOC107432934, LOC107420990, LOC107417882, LOC107434358, LOC107405833, LOC107413125, LOC107430208, LOC107406849, LOC107421103, LOC107417585, LOC107411321, LOC107417186, LOC107422727, LOC107412031, LOC107420111, LOC107405183,
LOC107418438, LOC107403272, LOC107414775, LOC107405892, LOC107415534, LOC107417093, LOC107433455, LOC107430963, LOC107418304, LOC107419501, LOC107406866, LOC107421611, LOC107418861, LOC107405458, LOC107411232, LOC107419478, LOC107422932, LOC107407490, LOC107415916, LOC107430625, LOC107417782, LOC107433314, LOC107405363, LOC107434156, LOC107429251,
LOC107430279, LOC107429312, LOC107405311, LOC107417909, LOC107426608, LOC107411245, LOC107413739, LOC107434646, LOC107411135, LOC107417586, LOC107406814, LOC107405553, LOC107406003, LOC107417578, LOC107409964, LOC107434688, LOC107422201, LOC107421006, LOC107435609, LOC107411765, LOC107423968, LOC107421506, LOC107422372, LOC107416966, LOC107419487,
LOC107430954, LOC107411448, LOC107420570, LOC107408385, LOC107412450, LOC107415067, LOC107433983, LOC107406499, LOC107424015, LOC107433205, LOC107431695, LOC107425428, LOC107417247, LOC107430205, LOC107415090, LOC107418274, LOC107426644, LOC107415798, LOC107434842, LOC107428977, LOC107410333, LOC107415048, LOC107410827, LOC107431361, LOC107415315,
LOC107430497, LOC107418512, LOC107406452, LOC107411020, LOC107421068, LOC107426814, LOC107404343, LOC107403267, LOC107411233, LOC107425851, LOC107435482, LOC107416878, LOC107407764, LOC107430076, LOC107403254, LOC107420114, LOC107415116, LOC107409428, LOC107423503, LOC107425934, LOC107429110, LOC107405252, LOC107416668, LOC107428777, LOC107405173,
LOC107416186, LOC107431738, LOC107429344, LOC107422003, LOC107410869, LOC107417637, LOC107427462, LOC107433739, LOC107424084, LOC107418835, TRNAQ-UUG, LOC107413135, LOC107434647, LOC107407101, LOC107408603, LOC107429420, LOC107412817, LOC107417301, LOC107428760, LOC107423835, LOC107430503, LOC107433035, LOC107403560, LOC107418321, LOC107426598,
LOC107411361, LOC107428998, LOC107432781, LOC107415107, LOC107423887, LOC107412619, LOC107431106, LOC107410325, LOC107427487, LOC107426775, LOC107403252, LOC107405542, LOC107424474, LOC107405329, LOC107414403, LOC107417337, LOC107403310, LOC107431783, LOC107429435, LOC107415186, LOC107403809, LOC107427558, LOC107424241, LOC107405109, LOC107412809,
LOC107429319, LOC107418670, LOC107404835, LOC107426318, LOC107405540, LOC107432922, LOC107405269, LOC107425291, LOC107432755, LOC107432438, LOC107428042, LOC107415278, LOC107430863, LOC107409228, LOC107431250, LOC107418096, LOC107415323, LOC107432113, LOC107404801, LOC107417327, LOC107409543, LOC107413759, LOC107428964, LOC107407768, LOC107414429,
LOC107420731, LOC107411364, LOC107423467, LOC107422786, LOC107406806, LOC107425149, LOC107405018, LOC107427583, LOC107421996, LOC107425486, LOC107419994, LOC107424740, LOC107416792, LOC107410715, LOC107428725, LOC107428598, LOC107426602, LOC107411779, LOC107404504, LOC107432227, LOC107420009, LOC107435243, LOC107417673, LOC107417845, LOC107433159,
LOC107413835, LOC107435570, LOC107425506, LOC107433111, LOC107417705, LOC107412618, LOC107424889, LOC107434242, LOC107422564, LOC107416388, LOC107424544, LOC107409491, LOC107421834, LOC107414079, LOC107429111, LOC107414740, LOC107419917, LOC107427211, LOC107415439, LOC107435110, LOC107431396, LOC107429853, LOC107431807, LOC107433352, LOC107435869,
LOC107417463, LOC107403327, LOC107403411, LOC107406483, LOC107405400, LOC107410010, LOC107404512, LOC107418782, LOC107418711, LOC107431314, LOC107419983, LOC107433818, LOC107421663, LOC107408557, LOC107433153, LOC107420491, LOC107410941, LOC107418372, LOC107410610, LOC107421123, LOC107409922, LOC107410629, LOC107433318, LOC107415058, LOC107411988,
LOC107415176, LOC107421222, LOC107418019, LOC107428882, LOC107425996, LOC107435387, LOC107406838, LOC107419779, LOC107415926, LOC107427348, LOC107406845, LOC107413123, LOC107420893, LOC107435430, LOC107424983, LOC107431799, LOC107403436, LOC107428320, LOC107414592, LOC107435304, LOC107414108, LOC107434172, LOC107410397, LOC107427727, LOC107421964,
LOC107419545, LOC107421414, LOC107423582, LOC107414848, LOC107434316, LOC107414161, LOC107427051, LOC107434636, LOC107408180, LOC107410958, LOC107420032, LOC107420094, LOC107435316, LOC107408825, LOC107430335, LOC107407082, LOC107428564, LOC107412000, LOC107432448, LOC107410328, LOC107414174, LOC107428588, LOC107419307, LOC107408994, LOC107420358,
LOC107432642, LOC107420928, LOC107434645, LOC107431697, LOC107424567, LOC107406840, LOC107408762, LOC107415687, LOC107425781, LOC107408888, LOC107406702, LOC107410824, LOC107415010, LOC107435522, LOC107424176, LOC107428015, LOC107432782, LOC107425847, LOC107406004, LOC107419847, LOC107433165, LOC107406307, LOC107413302, LOC107431425, LOC107427152,
LOC107411065, LOC107414579, LOC107417593, LOC107434440, LOC107422802, LOC107431090, LOC107420409, LOC107409941, LOC107403705, LOC107407919, LOC107417998, LOC107435194, LOC107423024, LOC107431067, LOC107429292, LOC107415271, LOC107416413, LOC107416678, LOC107424604, LOC107421013, LOC107428626, LOC107420513, LOC107405341, LOC107432557, LOC107407983,
LOC107426664, LOC107433148, LOC107428666, LOC107413715, LOC107429276, LOC107426233, LOC107431830, LOC107435453, LOC107418084, LOC107429199, LOC107434693, LOC107405567, LOC107428554, LOC107415215, LOC107433712, LOC107428617, LOC107432641, LOC107414587, LOC107424624, LOC107426988, LOC107435503, LOC107428391, LOC107424538, LOC107414227, LOC107427054,
LOC107421115, LOC107423441, LOC107408650, LOC107424206, LOC107408332, LOC107435991, LOC107406540, LOC107417807, LOC107408745, LOC107426298, LOC107410252, LOC107433302, LOC107416909, LOC107412341, LOC107421458, LOC107429950, LOC107420627, LOC107426917, LOC107408304, LOC107432457, LOC107413575, LOC107417711, LOC107428010, LOC107406416, LOC107404250,
LOC107405422, LOC107421916, LOC107418574, LOC107406554, LOC107411079, LOC107416264, LOC107422614, LOC107425269, LOC107422634, LOC107419236, LOC107433507, LOC107424094, LOC107421028, LOC107420588, LOC107422502, LOC107417437, LOC107415446, LOC107412777, LOC107410990, LOC107435880, LOC107434659, LOC107435336, LOC107428277, LOC107431964, LOC107431817,
LOC107432613, LOC107411536, LOC107433166, LOC107407414, LOC107409460, LOC107411342, LOC107415188, LOC107413335, LOC107416527, LOC107414379, LOC107428907, LOC107412496, LOC107422449, LOC107431875, LOC107427066, LOC107418278, LOC107417977, LOC107428484, LOC107421247, LOC107417876, LOC107410542, LOC107416098, LOC107404462, LOC107410512, LOC107422699,
LOC107415379, LOC107414782, LOC107428505, LOC107403463, LOC107434528, LOC107424870, LOC107432087, LOC107430605, LOC107431236, LOC107433518, LOC107433947, LOC107407244, LOC107431588, LOC107413623, LOC107420844, LOC107420131, LOC107417790, LOC107418122, LOC107419817, LOC107421054, LOC107403574, LOC107403886, LOC107433614, LOC107422416, LOC107423800,
LOC107414997, LOC107413534, LOC107420172, LOC107420926, LOC107434396, LOC107435525, LOC107415391, LOC107412805, LOC107406844, LOC107409640, LOC107427963, LOC107431900, LOC107429357, LOC107405617, LOC107427786, LOC107409340, LOC107412057, LOC107425994, LOC107432283, TRNAI-UAU, LOC107407620, LOC107431486, LOC107423051, LOC107433366, LOC107411527,
LOC107424118, LOC107428664, LOC107416456, LOC107411043, LOC107408632, LOC107404659, LOC107415817, LOC107429992, LOC107405579, LOC107428589, LOC107413379, LOC107422571, LOC107421138, LOC107407270, LOC107407995, LOC107430567, LOC107429308, LOC107435906, LOC107412360, LOC107407184, LOC107412206, LOC107410205, LOC107418314, LOC107428398, LOC107413728,
LOC107406392, LOC107429605, LOC107417022, LOC107420130, LOC107411913, LOC107411435, LOC107429871, LOC107407894, LOC107415062, LOC107421967, LOC107405145, LOC107410189, LOC107403633, LOC107424043, TRNAF-GAA, LOC107408595, LOC107424408, LOC107411629, LOC107426737, LOC107414584, LOC107429018, LOC107407748, LOC107435940, LOC107423924, LOC107429305,
LOC107414308, LOC107409102, LOC107420781, LOC107408264, LOC107420056, LOC107417670, LOC107422093, LOC107429793, LOC107429772, LOC107435552, LOC107404690, LOC107419960, LOC107405689, LOC107429262, LOC107411076, LOC107422108, LOC107430602, LOC107423301, LOC107433363, LOC107418033, LOC107405750, LOC107409455, LOC107429572, LOC107427308, LOC107426677,
LOC107423986, LOC107431710, LOC107423837, LOC107435452, LOC107410716, LOC107433887, LOC107411900, LOC107433252, LOC107412609, LOC107406276, LOC107433049, LOC107419932, LOC107418854, LOC107413980, LOC107421741, LOC107427355, LOC107426784, LOC107430180, LOC107424545, LOC107433162, LOC107430482, LOC107412025, LOC107433945, LOC107426912, LOC107434990,
LOC107429607, LOC107411509, LOC107429839, LOC107432674, LOC107428331, LOC107410361, LOC107413032, LOC107426742, LOC107428468, LOC107416921, LOC107405169, LOC107433710, LOC107406810, LOC107422214, LOC107434371, LOC107426143, LOC107430840, LOC107416416, LOC107432176, LOC107432862, LOC107419892, LOC107408019, LOC107414454, LOC107408251, LOC107420577,
LOC107432219, LOC107412445, LOC107412595, LOC107421573, LOC107421043, LOC107419016, LOC107404218, LOC107429985, LOC107419930, LOC107411607, LOC107430324, LOC107423722, LOC107434186, LOC107414248, LOC107426536, LOC107423185, LOC107430981, LOC107411934, LOC107412782, LOC107422795, LOC107424872, LOC107414065, LOC107422036, LOC107422481, LOC107411363,
LOC107434004, LOC107403481, LOC107427880, LOC107410037, LOC107432342, LOC107421205, LOC107423850, LOC107431317, LOC107404344, LOC107410316, LOC107413942, LOC107412493, LOC107411225, LOC107414616, LOC107435592, LOC107432354, LOC107426563, LOC107416232, LOC107418935, LOC107419062, LOC107425501, LOC107431004, LOC107423232, LOC107405232, LOC107413494,
LOC107425011, LOC107431069, LOC107428720, LOC107405893, LOC107422141, LOC107414448, LOC107435713, LOC107419327, LOC107425935, LOC107426468, LOC107414886, LOC107420546, LOC107415818, LOC107419821, LOC107414278, LOC107420470, LOC107407908, LOC107416176, LOC107435224, LOC107409080, LOC107435349, LOC107421934, LOC107415927, LOC107433005, LOC107416293,
LOC107412693, LOC107418533, LOC107426934, LOC107413210, LOC107426350, LOC107405685, LOC107411533, LOC107430433, LOC107406746, LOC107410124, LOC107432445, LOC107432555, LOC107430334, LOC107416559, LOC107418503, LOC107419967, LOC107422454, LOC107417548, LOC107406041, LOC107405403, LOC107426159, LOC107404157, LOC107413682, LOC107428215, LOC107432933,
LOC107429231, LOC107435145, LOC107411425, LOC107404406, LOC107415793, LOC107425404, LOC107425969, LOC107427611, LOC107423425, LOC107414852, LOC107433717, LOC107430092, LOC107426727, LOC107434664, LOC107429067, LOC107412075, LOC107422002, LOC107417271, LOC107404632, LOC107428389, LOC107418980, LOC107426056, LOC107434964, LOC107414800, LOC107425312,
LOC107422406, LOC107432917, LOC107421159, LOC107416735, LOC107420765, LOC107422351, LOC107412088, LOC107418213, LOC107425672, LOC107422565, LOC107422513, LOC107406835, LOC107407547, LOC107428567, LOC107410577, LOC107415183, LOC107428705, LOC107425049, LOC107419730, LOC107413834, LOC107414299, LOC107435498, LOC107416973, LOC107432221, LOC107415438,
LOC107413629, LOC107417910, LOC107407993, LOC107435981, LOC107428501, LOC107433981, LOC107420044, LOC107425314, LOC107409055, LOC107427923, LOC107409082, LOC107421318, LOC107420350, LOC107423264, LOC107405139, LOC107415994, LOC107434574, LOC107419614, LOC107403572, LOC107426216, LOC107408104, LOC107423088, LOC107412615, LOC107411487, LOC107412254,
LOC107433868, LOC107414777, LOC107422212, LOC107432206, LOC107419929, LOC107429899, LOC107435558, LOC107432101, LOC107424686, LOC107411295, LOC107429822, LOC107421053, LOC107424261, LOC107405622, LOC107425453, LOC107420222, LOC107429573, LOC107430159, LOC107412916, LOC107416919, LOC107415706, LOC107405263, LOC107410539, LOC107417062, LOC107429957,
LOC107424353, LOC107434009, LOC107427797, LOC107405935
